Alanine and Aspartate Metabolism in Xanthomonas citri pv vignicola CFBP7111
Subsystem of EMBL GEMs Xanthomonas citri pv vignicola CFBP7111, a genome-scale metabolic model of Xanthomonas citri pv vignicola CFBP7111. It holds 7 reactions and 9 genes.
The model file names no subsystems; reactions are grouped by the subsystem or pathway that their identifiers have in BiGG, VMH, KEGG or MetaCyc, so a group may be only a fragment of its pathway.

1. Alanine racemase (ALAR), EC 5.1.1.1
   L-Alanine ⇌ D-Alanine  (cytosol)
   Genes: WP_089111615.1

2. D-Amino acid dehydrogenase (DAAD), EC 1.4.99.1
   D-Alanine + FAD + H2O → FADH2 + Ammonium + Pyruvate  (cytosol)
   Genes: WP_089111614.1

3. L-alanine transaminase (ALATA_L), EC 2.6.1.2
   2-Oxoglutarate + L-Alanine ⇌ L-Glutamate + Pyruvate  (cytosol)
   Genes: WP_033480980.1 or WP_089113140.1

4. Aspartate transaminase (ASPTA), EC 2.6.1.1
   2-Oxoglutarate + L-Aspartate ⇌ L-Glutamate + Oxaloacetate  (cytosol)
   Genes: WP_033480980.1 or WP_089112322.1 or WP_089113140.1

5. L-asparaginase (ASNNpp), EC 3.5.1.38
   L-Asparagine + H2O → L-Aspartate + Ammonium  (periplasm)
   Genes: WP_007965873.1

6. L-asparaginase (ASNN), EC 3.5.1.38
   L-Asparagine + H2O → L-Aspartate + Ammonium  (cytosol)
   Genes: WP_007965873.1 or WP_089113646.1

7. Asparagine synthase (glutamine-hydrolysing) (ASNS1), EC 6.3.5.4
   L-Aspartate + ATP + L-Glutamine + H2O → AMP + L-Asparagine + L-Glutamate + H+ + Diphosphate  (cytosol)
   Genes: WP_089112737.1 or WP_089112751.1